A KEGG organism pathway
Organism: Shewanella yunxiaonensis (Prokaryotes > Bacteria > other Gammaproteobacteria > Shewanella)
Derived from the reference map by orthology, which does not show that the pathway is active here.

[Reactions]
alpha-Aminopropiononitrile => Alanine. alpha-Aminopropiononitrile + 2 H2O <=> Alanine + Ammonia (R03542, EC 3.5.5.1). Catalysed by nitrilase: KDN34_13365.
gamma-Amino-gamma-cyanobutanoate => Glutamate. gamma-Amino-gamma-cyanobutanoate + 2 H2O <=> Glutamate + Ammonia (R01887, EC 3.5.5.1). Catalysed by nitrilase: KDN34_13365.
L-Asparagine => L-Aspartate. L-Asparagine + H2O <=> L-Aspartate + Ammonia (R00485, EC 3.5.1.1). Catalysed by L-asparaginase: ansA (KDN34_09010); L-asparaginase / beta-aspartyl-peptidase: KDN34_08235.
3-Cyano-L-alanine => gamma-Glutamyl-beta-cyanoalanine. 3-Cyano-L-alanine + L-Glutamate <=> gamma-Glutamyl-beta-cyanoalanine + H2O (R03970, EC 2.3.2.2). Catalysed by gamma-glutamyltranspeptidase / glutathione hydrolase: ggt (KDN34_03130), ggt (KDN34_03715), ggt (KDN34_07465).
3-Aminopropiononitrile => gamma-Glutamyl-beta-aminopropiononitrile. 3-Aminopropiononitrile + L-Glutamate <=> gamma-Glutamyl-beta-aminopropiononitrile + H2O (R03971, EC 2.3.2.2). Catalysed by gamma-glutamyltranspeptidase / glutathione hydrolase: ggt.
Glycine <=> L-Serine. 5,10-Methylenetetrahydrofolate + Glycine + H2O <=> Tetrahydrofolate + L-Serine (R00945, EC 2.1.2.1). Catalysed by glycine hydroxymethyltransferase: KDN34_04670.

The pathway described above: Cyanoamino acid metabolism - Shewanella yunxiaonensis
KEGG pathway syk00460
Class: Metabolism > Metabolism of other amino acids
